A KEGG organism pathway
Organism: Halomonas campaniensis (Prokaryotes > Bacteria > other Gammaproteobacteria > Halomonas)
The steps and any description are KEGG's general ones. This genome's genes are matched to them by orthology.

Genes:
  FF32_11255: beta-N-acetylhexosaminidase [K12373; EC 3.2.1.52]

Name of this pathway: Other glycan degradation - Halomonas campaniensis
KEGG pathway hcs00511
Class: Metabolism > Glycan biosynthesis and metabolism
